Organism: Muribacter muris. Proteins placed by automatic annotation (unreviewed entries).

Member: mannonate dehydratase (EC 4.2.1.8). Genes: uxuA (RO21_02545, A0A0J5P8P6)
  D-mannonate = 2-dehydro-3-deoxy-D-gluconate + H2O [RHEA:20097]
Member: glucuronate isomerase (EC 5.3.1.12). Genes: uxaC (RO21_02590, A0A0J5P6V6)
  aldehydo-D-galacturonate = keto-D-tagaturonate [RHEA:27702]
  D-glucuronate = D-fructuronate [RHEA:13049]

Pathway: pentose and glucuronate interconversion (carbohydrate metabolism) in Muribacter muris.
